Alanine, aspartate and glutamate metabolism - Marinomonas sp. MWYL1
KEGG pathway mmw00250
Organism: Marinomonas sp. MWYL1 (Prokaryotes > Bacteria > other Gammaproteobacteria > Marinomonas)
The steps and any description are KEGG's general ones. This genome's genes are matched to them by orthology.
Class: Metabolism > Amino acid metabolism

## GABA (gamma-Aminobutyrate) shunt (module M00027, partly present)
Step 1: L-Glutamate => 4-Aminobutanoate. Reaction R00261. No gene is listed for this step.
Step 2: 4-Aminobutanoate <=> Succinate semialdehyde. 4-Aminobutanoate + 2-Oxoglutarate <=> Succinate semialdehyde + L-Glutamate (R01648, EC 2.6.1.19). Catalysed by 4-aminobutyrate aminotransferase / (S)-3-amino-2-methylpropionate transaminase / 5-aminovalerate transaminase: Mmwyl1_0047.
Step 3: Succinate semialdehyde => Succinate. Succinate semialdehyde + NAD+ + H2O <=> Succinate + NADH + H+ (R00713, EC 1.2.1.16). Catalysed by succinate-semialdehyde dehydrogenase / glutarate-semialdehyde dehydrogenase: Mmwyl1_0048, Mmwyl1_0173, Mmwyl1_0496, Mmwyl1_0517, Mmwyl1_1971, Mmwyl1_2457, Mmwyl1_2474, Mmwyl1_3067, Mmwyl1_3193, Mmwyl1_4421. Alternatively: Succinate semialdehyde + NADP+ + H2O <=> Succinate + NADPH + H+ (R00714, EC 1.2.1.16, 1.2.1.79). Catalysed by succinate-semialdehyde dehydrogenase / glutarate-semialdehyde dehydrogenase: Mmwyl1_0048, Mmwyl1_0173, Mmwyl1_0496, Mmwyl1_0517, Mmwyl1_1971, Mmwyl1_2457, Mmwyl1_2474, Mmwyl1_3067, Mmwyl1_3193, Mmwyl1_4421.

## Further reactions
- L-Glutamate <=> Ammonia + 2-Oxoglutarate. L-Glutamate + NAD+ + H2O <=> 2-Oxoglutarate + Ammonia + NADH + H+ (R00243, EC 1.4.1.2). Catalysed by glutamate dehydrogenase: Mmwyl1_1110.
- L-Glutamate <=> Ammonia + 2-Oxoglutarate. L-Glutamate + NADP+ + H2O <=> 2-Oxoglutarate + Ammonia + NADPH + H+ (R00248, EC 1.4.1.13, 1.4.1.4). Catalysed by glutamate dehydrogenase (NADP+): Mmwyl1_1895; glutamate synthase (NADPH) large chain: Mmwyl1_4114; glutamate synthase (NADPH) small chain: Mmwyl1_4113.
- L-Glutamine + 2-Oxoglutarate => L-Glutamate. 2 L-Glutamate + NADP+ <=> L-Glutamine + 2-Oxoglutarate + NADPH + H+ (R00114, EC 1.4.1.13). Catalysed by glutamate synthase (NADPH) large chain: Mmwyl1_4114; glutamate synthase (NADPH) small chain: Mmwyl1_4113.
- L-Glutamate => L-Glutamine. ATP + L-Glutamate + Ammonia <=> ADP + Orthophosphate + L-Glutamine (R00253, EC 6.3.1.2). Catalysed by glutamine synthetase: Mmwyl1_0736, Mmwyl1_3517, Mmwyl1_3524.
- L-Glutamine => Ammonia + L-Glutamate. L-Glutamine + H2O <=> L-Glutamate + Ammonia (R00256, EC 3.5.1.2, 6.3.5.5). Catalysed by glutaminase: Mmwyl1_3795; carbamoyl-phosphate synthase large subunit: Mmwyl1_4034; carbamoyl-phosphate synthase small subunit: Mmwyl1_4035.
- L-Glutamine => Carbamoyl phosphate. 2 ATP + L-Glutamine + HCO3- + H2O <=> 2 ADP + Orthophosphate + L-Glutamate + Carbamoyl phosphate (R00575, EC 6.3.5.5). Catalysed by carbamoyl-phosphate synthase large subunit: Mmwyl1_4034; carbamoyl-phosphate synthase small subunit: Mmwyl1_4035.
- L-Glutamine => D-Glucosamine 6-phosphate. L-Glutamine + D-Fructose 6-phosphate <=> L-Glutamate + D-Glucosamine 6-phosphate (R00768, EC 2.6.1.16). Catalysed by glutamine---fructose-6-phosphate transaminase (isomerizing): Mmwyl1_0772.
- L-Glutamine => 5-Phosphoribosylamine. 5-Phosphoribosylamine + Diphosphate + L-Glutamate <=> L-Glutamine + 5-Phospho-alpha-D-ribose 1-diphosphate + H2O (R01072, EC 2.4.2.14). Catalysed by amidophosphoribosyltransferase: Mmwyl1_2048.
- (S)-1-Pyrroline-5-carboxylate <=> L-Glutamate. (S)-1-Pyrroline-5-carboxylate + NAD+ + 2 H2O <=> L-Glutamate + NADH + H+ (R00707, EC 1.2.1.88). Catalysed by RHH-type transcriptional regulator, proline utilization regulon repressor / proline dehydrogenase / delta 1-pyrroline-5-carboxylate dehydrogenase: Mmwyl1_4428.
- (S)-1-Pyrroline-5-carboxylate <=> L-Glutamate. (S)-1-Pyrroline-5-carboxylate + NADP+ + 2 H2O <=> L-Glutamate + NADPH + H+ (R00708, EC 1.2.1.88). Catalysed by RHH-type transcriptional regulator, proline utilization regulon repressor / proline dehydrogenase / delta 1-pyrroline-5-carboxylate dehydrogenase: Mmwyl1_4428.
- L-Alanine <=> Pyruvate. L-Alanine + 2-Oxoglutarate <=> Pyruvate + L-Glutamate (R00258, EC 2.6.1.2). Catalysed by alanine-synthesizing transaminase: Mmwyl1_2271.
- L-Alanine => Pyruvate. L-Alanine + Glyoxylate <=> Pyruvate + Glycine (R00369, EC 2.6.1.44). Catalysed by alanine-glyoxylate transaminase / serine-glyoxylate transaminase / serine-pyruvate transaminase: Mmwyl1_1792.
- L-Aspartate <=> Oxaloacetate. L-Aspartate + 2-Oxoglutarate <=> Oxaloacetate + L-Glutamate (R00355, EC 2.6.1.1). Catalysed by aspartate aminotransferase: Mmwyl1_3552, Mmwyl1_4445.
- L-Aspartate => Oxaloacetate. L-Aspartate + H2O + Oxygen <=> Oxaloacetate + Ammonia + Hydrogen peroxide (R00357, EC 1.4.3.16). Catalysed by L-aspartate oxidase: Mmwyl1_1097.
- L-Asparagine => L-Aspartate. L-Asparagine + H2O <=> L-Aspartate + Ammonia (R00485, EC 3.5.1.1). Catalysed by L-asparaginase: Mmwyl1_2653, Mmwyl1_4133.
- N-Acetyl-L-aspartate => L-Aspartate. N-Acetyl-L-aspartate + H2O <=> Acetate + L-Aspartate (R00488, EC 3.5.1.15). Catalysed by aspartoacylase: Mmwyl1_1144.
- L-Aspartate => Fumarate. L-Aspartate <=> Fumarate + Ammonia (R00490, EC 4.3.1.1). Catalysed by aspartate ammonia-lyase: Mmwyl1_1905, Mmwyl1_2652.
- L-Aspartate <=> D-Aspartate (R00491, EC 5.1.1.13). Catalysed by aspartate racemase: Mmwyl1_3685.
- L-Aspartate => N6-(1,2-Dicarboxyethyl)-AMP. GTP + IMP + L-Aspartate <=> GDP + Orthophosphate + N6-(1,2-Dicarboxyethyl)-AMP (R01135, EC 6.3.4.4). Catalysed by adenylosuccinate synthase: Mmwyl1_2626.
- N6-(1,2-Dicarboxyethyl)-AMP => Fumarate. N6-(1,2-Dicarboxyethyl)-AMP <=> Fumarate + AMP (R01083, EC 4.3.2.2). Catalysed by adenylosuccinate lyase: Mmwyl1_3268.
- L-Aspartate => N-Carbamoyl-L-aspartate. Carbamoyl phosphate + L-Aspartate <=> Orthophosphate + N-Carbamoyl-L-aspartate (R01397, EC 2.1.3.2). Catalysed by aspartate carbamoyltransferase catalytic subunit: Mmwyl1_0542.
- L-Aspartate => N-(L-Arginino)succinate. ATP + L-Citrulline + L-Aspartate <=> AMP + Diphosphate + N-(L-Arginino)succinate (R01954, EC 6.3.4.5). Catalysed by argininosuccinate synthase: Mmwyl1_1533.
- N-(L-Arginino)succinate => Fumarate. N-(L-Arginino)succinate <=> Fumarate + L-Arginine (R01086, EC 4.3.2.1). Catalysed by argininosuccinate lyase: Mmwyl1_3590.

## Compounds on the reference map, across all species
Ammonia; Pyruvate; L-Glutamate; 2-Oxoglutarate; Oxaloacetate; L-Alanine; Succinate; L-Aspartate; L-Glutamine; Fumarate; L-Asparagine; Citrate; Carbamoyl phosphate; Succinate semialdehyde; 4-Aminobutanoate; D-Glucosamine 6-phosphate; D-Aspartate; N-Carbamoyl-L-aspartate; 2-Oxoglutaramate; N-Acetyl-L-aspartate; 2-Oxosuccinamate; 5-Phosphoribosylamine; N-(L-Arginino)succinate; N6-(1,2-Dicarboxyethyl)-AMP; (S)-1-Pyrroline-5-carboxylate; N-Acetylaspartylglutamate; beta-Citryl-L-glutamate; N-Acetylaspartylglutamylglutamate

## Related pathways
- Glycolysis / Gluconeogenesis; Citrate cycle (TCA cycle); Arginine biosynthesis; Purine metabolism; Pyrimidine metabolism; Glycine, serine and threonine metabolism; Monobactam biosynthesis; Lysine biosynthesis; Arginine and proline metabolism; Histidine metabolism; beta-Alanine metabolism; Cyanoamino acid metabolism; D-Amino acid metabolism; Glutathione metabolism; Amino sugar and nucleotide sugar metabolism; Pyruvate metabolism; Glyoxylate and dicarboxylate metabolism; Butanoate metabolism; C5-Branched dibasic acid metabolism; Nicotinate and nicotinamide metabolism; Pantothenate and CoA biosynthesis; Porphyrin metabolism; Nitrogen metabolism
